A KEGG organism pathway
Organism: Acinonyx jubatus (cheetah) (Eukaryotes > Animals > Mammals > Carnivora)
Derived from the reference map by orthology, which does not show that the pathway is active here.

Interactions and regulation (reference wiring, genes placed by orthology):
  FABP2 binds Fatty acid.
  FABP1 binds Fatty acid.

Genes:
  ACAT2 (106965976): acetyl-CoA acetyltransferase, cytosolic isoform X2 [K00626; EC 2.3.1.9]
  ACAT1 (106984344): acetyl-CoA acetyltransferase, mitochondrial [K00626; EC 2.3.1.9]
  106970474: group 10 secretory phospholipase A2 [K01047; EC 3.1.1.4]
  PLA2G12B (106970962): group XIIB secretory phospholipase A2-like protein isoform X1 [K01047; EC 3.1.1.4]
  PLA2G1B (106971639): phospholipase A2 [K01047; EC 3.1.1.4]
  PLA2G3 (106983315): group 3 secretory phospholipase A2 isoform X1 [K01047; EC 3.1.1.4]
  PLA2G2F (106983383): group IIF secretory phospholipase A2 [K01047; EC 3.1.1.4]
  PLA2G5 (106983396): phospholipase A2 group V isoform X2 [K01047; EC 3.1.1.4]
  106983397: group IIE secretory phospholipase A2 [K01047; EC 3.1.1.4]
  PLA2G2C (106988000): putative inactive group IIC secretory phospholipase A2 [K01047; EC 3.1.1.4]
  PLA2G2D (113599506): group IID secretory phospholipase A2 [K01047; EC 3.1.1.4]
  PLPP3 (106975062): phospholipid phosphatase 3 isoform X1 [K01080; EC 3.1.3.4, 3.1.3.113, 3.1.3.114, 3.1.3.115]
  PLPP2 (106978113): phospholipid phosphatase 2 isoform X1 [K01080; EC 3.1.3.4, 3.1.3.113, 3.1.3.114, 3.1.3.115]
  PLPP1 (106987316): phospholipid phosphatase 1 isoform X1 [K01080; EC 3.1.3.4, 3.1.3.113, 3.1.3.114, 3.1.3.115]
  ABCA1 (106979364): ATP-binding cassette, subfamily A (ABC1), member 1 [K05641]
  ABCG5 (106976964): ATP-binding cassette sub-family G member 5 isoform X1 [K05683]
  ABCG8 (106976965): ATP-binding cassette sub-family G member 8 isoform X2 [K05684]
  CD36 (106982490): platelet glycoprotein 4 [K06259]
  SLC27A4 (106966274): long-chain fatty acid transport protein 4 [K08745; EC 6.2.1.-]
  SLC27A1 (106969163): long-chain fatty acid transport protein 1 isoform X2 [K08745; EC 6.2.1.-]
  FABP1 (106978141): fatty acid-binding protein 1, liver [K08750]
  FABP2 (106979575): fatty acid-binding protein 2, intestinal [K08751]
  APOA1 (106966535): apolipoprotein A-I [K08757]
  APOA4 (106966541): apolipoprotein A-IV [K08760]
  DGAT1 (106979135): diacylglycerol O-acyltransferase 1 isoform X1 [K11155; EC 2.3.1.20, 2.3.1.75, 2.3.1.76]
  DGAT2 (106976464): diacylglycerol O-acyltransferase 2 [K11160; EC 2.3.1.20, 2.3.1.75]
  CEL (106985323): bile salt-activated lipase [K12298; EC 3.1.1.3, 3.1.1.13]
  AGPAT1 (106983492): 1-acyl-sn-glycerol-3-phosphate acyltransferase alpha isoform X3 [K13509; EC 2.3.1.51]
  AGPAT2 (106989564): 1-acyl-sn-glycerol-3-phosphate acyltransferase beta isoform X1 [K13509; EC 2.3.1.51]
  SCARB1 (106978352): scavenger receptor class B member 1 isoform X2 [K13885]
  PNLIP (106974114): pancreatic triacylglycerol lipase [K14073; EC 3.1.1.3]
  PNLIPRP1 (106974115): inactive pancreatic lipase-related protein 1 [K14074; EC 3.1.1.3]
  106974106: LOW QUALITY PROTEIN: pancreatic lipase-related protein 2-like [K14075; EC 3.1.1.3]
  106980965: gastric triacylglycerol lipase isoform X2 [K14452; EC 3.1.1.3]
  GOT2 (106977054): aspartate aminotransferase, mitochondrial [K14455; EC 2.6.1.1]
  MOGAT3 (106988105): 2-acylglycerol O-acyltransferase 3 [K14456; EC 2.3.1.20, 2.3.1.22]
  MOGAT2 (106976448): 2-acylglycerol O-acyltransferase 2 [K14457; EC 2.3.1.22]
  CLPS (106972774): colipase [K14460]
  NPC1L1 (106968233): Niemann-Pick C1-like protein 1 [K14461]
  APOB (106976937): apolipoprotein B-100 [K14462]
  MTTP (106972165): microsomal triglyceride transfer protein large subunit [K14463]

The pathway described above: Fat digestion and absorption - Acinonyx jubatus (cheetah)
KEGG pathway aju04975
Class: Organismal Systems > Digestive system
